Cornified envelope formation - Larimichthys crocea (large yellow croaker)
KEGG pathway lco04382
Organism: Larimichthys crocea (large yellow croaker) (Eukaryotes > Animals > Fishes > other Teleostei)
The steps and any description are KEGG's general ones. This genome's genes are matched to them by orthology.
Class: Organismal Systems > Development and regeneration

Interactions and regulation (reference wiring, genes placed by orthology)
  Key: -> activation, -| inhibition, => induced expression, =| repressed expression, --- binding, -+- dissociation, ..> indirect effect, -/- lost interaction, ... state change.
  Ultra-long-chain omega-hydroxy fatty acid --- krt8 group (krt8, krt5, si:dkey-222f2.1, 104935056 [KRT2], 104935447 [KRT2], 104936998 [KRT2], 104937081 [KRT2])

Genes
  sptlc3 (104918218): serine palmitoyltransferase 3 [K00654; EC 2.3.1.50]
  104926954: serine palmitoyltransferase 2 [K00654; EC 2.3.1.50]
  104929594: serine palmitoyltransferase 2 [K00654; EC 2.3.1.50]
  sptlc1 (104937435): serine palmitoyltransferase 1 [K00654; EC 2.3.1.50]
  ugcg (104936383): ceramide glucosyltransferase isoform X2 [K00720; EC 2.4.1.80]
  gba1 (104934666): glucosylceramidase isoform X1 [K01201; EC 3.2.1.45]
  furinb (104925266): furin [K01349; EC 3.4.21.75]
  furina (104927319): furin-1-like [K01349; EC 3.4.21.75]
  104918347: calpain-1 catalytic subunit [K01367; EC 3.4.22.52]
  capn1 (104932304): calpain-1 catalytic subunit [K01367; EC 3.4.22.52]
  capn1b (104934901): calpain-1 catalytic subunit [K01367; EC 3.4.22.52]
  104939929: calpain-1 catalytic subunit [K01367; EC 3.4.22.52]
  104939931: calpain-1 catalytic subunit [K01367; EC 3.4.22.52]
  blmh (104925422): bleomycin hydrolase [K01372; EC 3.4.22.40]
  104939197: protein-arginine deiminase type-2 [K01481; EC 3.5.3.15]
  109142526: protein-arginine deiminase type-2 [K01481; EC 3.5.3.15]
  104923765: histidine ammonia-lyase isoform X1 [K01745; EC 4.3.1.3]
  hal (104940639): histidine ammonia-lyase [K01745; EC 4.3.1.3]
  ppp2r1bb (104918016): serine/threonine-protein phosphatase 2A 65 kDa regulatory subunit A beta isoform [K03456]
  ppp2r2aa (104921711): serine/threonine-protein phosphatase 2A 55 kDa regulatory subunit B alpha isoform [K04354]
  104922615: serine/threonine-protein phosphatase 2A 55 kDa regulatory subunit B beta isoform isoform X1 [K04354]
  ppp2r2ab (104923610): serine/threonine-protein phosphatase 2A 55 kDa regulatory subunit B alpha isoform-like [K04354]
  ppp2r2ba (104924230): serine/threonine-protein phosphatase 2A 55 kDa regulatory subunit B beta isoform isoform X2 [K04354]
  ppp2r2ca (104924353): serine/threonine-protein phosphatase 2A 55 kDa regulatory subunit B gamma isoform [K04354]
  ppp2r2d (104929468): serine/threonine-protein phosphatase 2A 55 kDa regulatory subunit B delta isoform [K04354]
  ppp2cab (104924365): serine/threonine-protein phosphatase 2A catalytic subunit alpha isoform [K04382; EC 3.1.3.16]
  ppp2cb (104935225): serine/threonine-protein phosphatase 2A catalytic subunit beta isoform [K04382; EC 3.1.3.16]
  104938463: serine/threonine-protein phosphatase 2A catalytic subunit alpha isoform [K04382; EC 3.1.3.16]
  kdsr (104918294): 3-ketodihydrosphingosine reductase [K04708; EC 1.1.1.102]
  104919104: protein-glutamine gamma-glutamyltransferase K [K05619; EC 2.3.2.13]
  tgm1l1 (104931855): protein-glutamine gamma-glutamyltransferase K [K05619; EC 2.3.2.13]
  tgm5l (104922036): protein-glutamine gamma-glutamyltransferase 5 isoform X1 [K05622; EC 2.3.2.13]
  tgm2 (104929152): protein-glutamine gamma-glutamyltransferase 2 isoform X1 [K05622; EC 2.3.2.13]
  tgm8 (104935153): protein-glutamine gamma-glutamyltransferase E [K05622; EC 2.3.2.13]
  abca12 (104928924): ATP-binding cassette, subfamily A (ABC1), member 12 [K05646]
  tjp1a (104919257): tight junction protein ZO-1 isoform X1 [K05701]
  tjp1b (104940591): tight junction protein ZO-1 isoform X1 [K05701]
  cldn14 (104918654): claudin-14 isoform X2 [K06087]
  cldn20 (104919288): claudin-20 [K06087]
  cldn7b (104920020): claudin-7 [K06087]
  cldn11a (104920048): claudin-11 [K06087]
  cldn23.1 (104920087): claudin-23 [K06087]
  104920251: claudin-19 [K06087]
  cldn1 (104920908): claudin-1 [K06087]
  cldn18 (104920926): claudin-18 [K06087]
  cldn26 (104921243): putative claudin-24 [K06087]
  cldn35 (104921521): claudin-4 [K06087]
  cldn5a (104921647): claudin-5 [K06087]
  104922687: claudin-10 [K06087]
  cldn10l2 (104922688): claudin-10 [K06087]
  104922690: claudin-10 [K06087]
  cldn12 (104923054): claudin-12 [K06087]
  cldn8.1 (104923281): claudin-8 [K06087]
  cldn8.2 (104923282): claudin-8 [K06087]
  104923283: claudin-17 [K06087]
  cldn2 (104924070): claudin-14 [K06087]
  104924072: claudin-20 [K06087]
  cldn3c (104925790): claudin-3 [K06087]
  cldn3d (104925791): claudin-4 [K06087]
  104925792: claudin-4 [K06087]
  104925793: claudin-4 [K06087]
  cldn29 (104925794): claudin-4 [K06087]
  104925795: claudin-like protein ZF-A89 [K06087]
  104925796: claudin-4 [K06087]
  104925797: claudin-4 [K06087]
  104925798: claudin-4 [K06087]
  104925799: claudin-4 [K06087]
  cldn15a (104927604): claudin-15 [K06087]
  104927863: claudin-9 [K06087]
  104928280: putative claudin-24 [K06087]
  cldn34a (104928281): claudin-34 [K06087]
  cldni (104930709): claudin-4 [K06087]
  cldn7a (104930852): claudin-7-A [K06087]
  cldn15lb (104933379): claudin-1 [K06087]
  cldn11b (104933881): claudin-11 [K06087]
  cldna (104934288): claudin-4 [K06087]
  cldnj (104934293): claudin-4 [K06087]
  104934294: claudin-3 [K06087]
  cldn10e (104934884): claudin-10 [K06087]
  104934885: claudin-10 [K06087]
  cldn10d (104934886): claudin-10 [K06087]
  cldn10a (104934889): claudin-10 [K06087]
  cldn15la (104937175): claudin-15 [K06087]
  cldn5b (104937353): claudin-5 [K06087]
  104938459: claudin-34 isoform X1 [K06087]
  cldn19 (104939530): claudin-19 isoform X1 [K06087]
  104940021: claudin-18 isoform X2 [K06087]
  104940046: claudin-15 isoform X1 [K06087]
  cldn23l (104940398): claudin-23 [K06087]
  109136656: claudin-4 [K06087]
  cldnk (109139877): claudin-6-like [K06087]
  109141339: claudin-3 [K06087]
  109141340: claudin-4 [K06087]
  109141342: claudin-4 [K06087]
  cldnf (109141672): claudin-4-like [K06087]
  109141673: claudin-4-like [K06087]
  109141674: claudin-4 [K06087]
  109141675: claudin-4 [K06087]
  109141676: claudin-4 [K06087]
  109141678: claudin-4 isoform X1 [K06087]
  zgc:154006 (104920958): occludin isoform X1 [K06088]
  si:ch73-61d6.3 (104921850): occludin [K06088]
  oclnb (104926565): occludin [K06088]
  oclna (104936935): occludin-like [K06088]
  104919227: collagen alpha-4(IV) chain [K06237]
  104919232: collagen alpha-5(IV) chain isoform X1 [K06237]
  col4a1 (104928451): collagen alpha-1(IV) chain [K06237]
  col4a2 (104932354): collagen alpha-2(IV) chain isoform X1 [K06237]
  col4a3 (104933376): collagen alpha-5(IV) chain-like isoform X1 [K06237]
  col4a4 (104933377): collagen alpha-4(IV) chain [K06237]
  col4a5 (104934580): collagen alpha-5(IV) chain isoform X3 [K06237]
  col4a6 (104935021): collagen alpha-6(IV) chain isoform X2 [K06237]
  lama3 (104918308): laminin subunit alpha-3 isoform X1 [K06240]
  lama5 (104934349): laminin subunit alpha-5 isoform X1 [K06240]
  lamb3 (104922486): laminin subunit beta-3 [K06244]
  lamc2 (104937404): laminin subunit gamma-2 [K06246]
  104928702: integrin alpha-6 [K06485]
  104932606: integrin alpha-6 isoform X1 [K06485]
  itgb4 (104924907): integrin beta-4 isoform X1 [K06525]
  col17a1 (104926627): collagen type XVII alpha [K07603]
  col17a1b (104929776): collagen type XVII alpha [K07603]
  104920375: keratin, type I cytoskeletal 19 [K07604]
  krt94 (104921625): keratin, type I cytoskeletal 19 [K07604]
  krt98 (104921626): keratin, type I cytoskeletal 13 [K07604]
  104922280: keratin, type I cytoskeletal 20 [K07604]
  krt15 (104922281): keratin, type I cytoskeletal 13 [K07604]
  si:ch211-243g18.2 (104923538): keratin, type I cytoskeletal 18 [K07604]
  krt18a.1 (104930767): keratin, type I cytoskeletal 18 [K07604]
  104930777: keratin, type I cytoskeletal 18 [K07604]
  zgc:92380 (104935064): keratin, type I cytoskeletal 18 isoform X1 [K07604]
  104937171: keratin, type I cytoskeletal 18 [K07604]
  104938471: keratin, type I cytoskeletal 13 [K07604]
  104938914: keratin, type I cytoskeletal 13 [K07604]
  104938915: keratin, type I cytoskeletal 13 [K07604]
  104938916: keratin, type I cytoskeletal 13 [K07604]
  104938917: keratin, type I cytoskeletal 13 [K07604]
  104938918: keratin, type I cytoskeletal 13 [K07604]
  krt8 (104930768): keratin, type II cytoskeletal 8 [K07605]
  krt5 (104930769): keratin, type II cytoskeletal cochleal [K07605]
  si:dkey-222f2.1 (104931984): intermediate filament protein ON3 isoform X1 [K07605]
  104935056: keratin, type II cytoskeletal 8 [K07605]
  104935447: keratin, type II cytoskeletal 8 [K07605]
  104936998: keratin, type II cytoskeletal 8 [K07605]
  104937081: keratin, type II cytoskeletal 8 [K07605]
  st14a (104925945): suppressor of tumorigenicity 14 protein [K08670; EC 3.4.21.109]
  st14b (104937445): suppressor of tumorigenicity 14 protein [K08670; EC 3.4.21.109]
  st14 (109142308): suppressor of tumorigenicity 14 protein homolog [K08670; EC 3.4.21.109]
  pcsk6 (104933154): proprotein convertase subtilisin/kexin type 6 isoform X1 [K08672; EC 3.4.21.-]
  ephx2 (104928568): bifunctional epoxide hydrolase 2 [K08726; EC 3.3.2.10, 3.1.3.76]
  slc27a1a (104918582): solute carrier family 27 (fatty acid transporter), member 1/4 [K08745; EC 6.2.1.-]
  slc27a4 (104923732): solute carrier family 27 (fatty acid transporter), member 1/4 [K08745; EC 6.2.1.-]
  109139664: solute carrier family 27 (fatty acid transporter), member 1/4 [K08745; EC 6.2.1.-]
  jupa (104922277): junction plakoglobin [K10056]
  jupb (104933870): junction plakoglobin [K10056]
  elovl1b (104918444): elongation of very long chain fatty acids protein 1 [K10247; EC 2.3.1.199]
  109139250: elongation of very long chain fatty acids protein 1 [K10247; EC 2.3.1.199]
  109139251: elongation of very long chain fatty acids protein 1 [K10247; EC 2.3.1.199]
  elovl8b (104918438): elongation of very long chain fatty acids protein 4 isoform X1 [K10249; EC 2.3.1.199]
  elovl4 (104925635): elongation of very long chain fatty acids protein 4 [K10249; EC 2.3.1.199]
  elovl4a (104926213): elongation of very long chain fatty acids protein 4 [K10249; EC 2.3.1.199]
  dspa (104929327): desmoplakin isoform X1 [K10381]
  dst (104940196): dystonin [K10382]
  evpla (104932975): envoplakin [K10383]
  evplb (104938976): envoplakin isoform X1 [K10383]
  ppl (104927192): periplakin [K10386]
  pkp1b (104918385): plakophilin-1 isoform X1 [K10387]
  pkp1a (104931935): plakophilin-1 [K10387]
  plecb (104926500): plectin isoform X3 [K10388]
  pleca (104929250): plectin isoform X6 [K10388]
  ppp2r3a (104920052): serine/threonine-protein phosphatase 2A regulatory subunit B'' subunit alpha isoform X1 [K11583]
  ppp2r3b (104926307): serine/threonine-protein phosphatase 2A regulatory subunit B'' subunit beta isoform X1 [K11583]
  ppp2r3c (104935195): serine/threonine-protein phosphatase 2A regulatory subunit B'' subunit gamma [K11583]
  ppp2r5b (104918057): serine/threonine-protein phosphatase 2A 56 kDa regulatory subunit beta isoform [K11584]
  ppp2r5cb (104924693): serine/threonine-protein phosphatase 2A 56 kDa regulatory subunit gamma isoform isoform X3 [K11584]
  ppp2r5eb (104929538): serine/threonine-protein phosphatase 2A 56 kDa regulatory subunit epsilon isoform isoform X4 [K11584]
  ppp2r5a (104931237): serine/threonine-protein phosphatase 2A 56 kDa regulatory subunit alpha isoform isoform X1 [K11584]
  ppp2r5d (104937597): serine/threonine-protein phosphatase 2A 56 kDa regulatory subunit delta isoform [K11584]
  ppp2r5ca (104940385): serine/threonine-protein phosphatase 2A 56 kDa regulatory subunit gamma isoform isoform X1 [K11584]
  pkp2 (104933917): plakophilin 2 [K12642]
  abhd5b (104931802): 1-acylglycerol-3-phosphate O-acyltransferase ABHD5 isoform X1 [K13699; EC 2.3.1.51]
  abhd5a (104932955): 1-acylglycerol-3-phosphate O-acyltransferase ABHD5 [K13699; EC 2.3.1.51]
  col7a1 (104930504): collagen type VII alpha [K16628]
  gba2 (104939991): non-lysosomal glucosylceramidase isoform X1 [K17108; EC 3.2.1.45]
  104918196: protein S100-A1 [K17274]
  s100a10a (104927535): protein S100-A1 [K17274]
  zgc:152891 (104926147): hydroperoxide isomerase ALOXE3 [K18684; EC 4.2.1.152, 5.4.4.7]
  104928887: hydroperoxide isomerase ALOXE3 [K18684; EC 4.2.1.152, 5.4.4.7]
  104939860: hydroperoxide isomerase ALOXE3 [K18684; EC 4.2.1.152, 5.4.4.7]
  109137379: hydroperoxide isomerase ALOXE3 [K18684; EC 4.2.1.152, 5.4.4.7]
  s100t (104918183): protein S100-A1 [K23758]
  s100s (104927541): protein S100-A1 isoform X1 [K23758]
  104929090: ictacalcin [K23761]
  104918185: protein S100-A11 [K23765]
  s100a11 (104927539): protein S100-A13 [K23765]
  s100v2 (104933069): protein S100-A14 [K23767]
  si:ch211-105c13.3 (104918184): protein S100-A16 [K23768]
  s100u (104927540): brain acid soluble protein 1 [K23768]
  cers3a (104929719): ceramide synthase 3 [K24622; EC 2.3.1.297, 2.3.1.298]
  cers3b (104935212): ceramide synthase 2-like [K24622; EC 2.3.1.297, 2.3.1.298]
  kaznb (104930962): kazrin isoform X1 [K28344]
  104921435: plakophilin 3 [K28841]
  pkp3a (104932023): plakophilin 3 [K28841]
